# CBL
Organism: Homo sapiens
Evidence: text mining, prediction, high-throughput screens or automatic expansion of pathway diagrams; not curated as such by hand
Identifier: P22681
Protein name: E3 ubiquitin-protein ligase CBL

Text-mined or predicted regulation:
- ATG9A (Autophagy-related protein 9A) acts on CBL [REACH; PMID 27050377]
- CD93 (Complement component C1q receptor) acts on CBL [Sparser; PMID 26848865]
- PRKG1 (cGMP-dependent protein kinase 1) acts on CBL [NetworKIN; PMID 17570479]
- EGR2 (E3 SUMO-protein ligase EGR2) induces transcription of CBL [GEREDB; PMID 18198176]
- STAT2 (Signal transducer and activator of transcription 2) induces transcription of CBL [ExTRI; PMID 11704862]
- Transcription factors without a cited paper, each regulates transcription of CBL: CEBPA [JASPAR, PAZAR, DoRothEA confidence C]; CTCF [ENCODE-proximal, JASPAR, PAZAR, DoRothEA confidence C]; E2F4, EGR1, FOS, GATA2, GATA3, TFAP2C [PAZAR, DoRothEA confidence D]; ETS1 [ARACNe-GTEx, PAZAR, DoRothEA confidence D]
- Phosphorylation at Tyr141 by YES1 [PhosphoNetworks]; SYK [PhosphoNetworks]; DDR2 [PhosphoNetworks]; DYRK4 [PhosphoNetworks]; FGR [PhosphoNetworks]; FRK [PhosphoNetworks]; TNNI3K [PhosphoNetworks]
- Phosphorylation at Tyr337 by ABL2 [PhosphoNetworks]
- Phosphorylation at Tyr368 by YES1 [PhosphoNetworks]; SYK [PhosphoNetworks]; BMX [PhosphoNetworks]
- Phosphorylation at Tyr371 by SRC [Sparser; PMID 23352614]; CBL [Reactome]
- Phosphorylation at Ser452 by CDK4 [PhosphoNetworks]; CDK7 [PhosphoNetworks]; WEE1 [PhosphoNetworks]
- Phosphorylation at Tyr455 by SYK [PhosphoNetworks]; FGFR2 [PhosphoNetworks]
- Phosphorylation at Ser483 by CDK4 [PhosphoNetworks]; CDK7 [PhosphoNetworks]; WEE1 [PhosphoNetworks]; CDK5 [PhosphoNetworks]; MAK [PhosphoNetworks]; MAPK10 [PhosphoNetworks]; MAPK15 [PhosphoNetworks]; MAPKAPK5 [PhosphoNetworks]; NRBP2 [PhosphoNetworks]; PAK4 [PhosphoNetworks]; PRKACA [PhosphoNetworks]
- Phosphorylation at Tyr552 by EGFR [BEL-Large-Corpus; PMID 15951569]; DYRK2 [PhosphoNetworks]; PTK2B [PhosphoNetworks]
- Phosphorylation at Ser619 by DYRK4 [PhosphoNetworks]; AURKB [PhosphoNetworks]; PAK6 [PhosphoNetworks]; TBK1 [PhosphoNetworks]
- Phosphorylation at Ser667 by PRKG1 [KEA; PMID 17570479]; WEE1 [PhosphoNetworks]; MAK [PhosphoNetworks]; SCYL3 [PhosphoNetworks]
- Phosphorylation at Ser668 by MAPKAPK5 [PhosphoNetworks]
- Phosphorylation at Ser669 by MAK [PhosphoNetworks]; DYRK2 [PhosphoNetworks]
- Phosphorylation at Tyr674 by FGR [PhosphoNetworks]; FGFR2 [PhosphoNetworks]; DYRK2 [PhosphoNetworks]; PTK2B [PhosphoNetworks]; TYRO3 [PhosphoNetworks]
- Phosphorylation at Ser675 by PRKCA [KEA; PMID 17570479]; PAK6 [PhosphoNetworks]; TBK1 [PhosphoNetworks]; FASTK [PhosphoNetworks]; STK16 [PhosphoNetworks]
- Phosphorylation at Tyr700 by PDGFRB [KEA, Li2012; PMID 17570479]; VAV1 [REACH; PMID 20940296]; DYRK4 [PhosphoNetworks]; ABL2 [PhosphoNetworks]; PTK6 [Reactome]
- Phosphorylation at Tyr731 by CBL [Sparser; PMID 35217034]; DDR2 [PhosphoNetworks]; PTK6 [Reactome]
- Phosphorylation at Tyr774 by CBL [REACH; PMID 26848865]; TNS4 [REACH; PMID 23774213]; ATG9A [REACH; PMID 27050377]; KDR [REACH; PMID 21242968]; INS [REACH; PMID 17049721]; CD93 [Sparser; PMID 26848865]; FGR [PhosphoNetworks]; FRK [PhosphoNetworks]; TNNI3K [PhosphoNetworks]; ABL2 [PhosphoNetworks]; PTK6 [Reactome]
- Phosphorylation at Ser900 by CDK7 [PhosphoNetworks]; CDK5 [PhosphoNetworks]; MAPK15 [PhosphoNetworks]